IMP biosynthesis via de novo pathway in Piptocephalis cylindrospora

Class: Purine metabolism. Proteins placed by automatic annotation (unreviewed entries).

Sub-pathway: 5-amino-1-(5-phospho-D-ribosyl)imidazole from N(2)-formyl-N(1)-(5-phospho-D-ribosyl)glycinamide
Step 2 of 2: phosphoribosylformylglycinamidine cyclo-ligase (EC 6.3.3.1). Genes: BJ684DRAFT_11998 (A0A4P9XZZ2)
  2-formamido-N(1)-(5-O-phospho-beta-D-ribosyl)acetamidine + ATP = 5-amino-1-(5-phospho-beta-D-ribosyl)imidazole + ADP + phosphate + H(+) [RHEA:23032]

Not placed at a step:
Other members. Genes: BJ684DRAFT_17157 (A0A4P9Y2Q0)
